LPS core biosynthesis in Chitinophaga arvensicola

Class: Bacterial outer membrane biogenesis. Proteins placed by automatic annotation (unreviewed entries).

Member: lipid IVA 3-deoxy-D-manno-octulosonic acid transferase (EC 2.4.99.12). Genes: SAMN04488122_6547 (A0A1I0SDF8)
  lipid IVA (E. coli) + CMP-3-deoxy-beta-D-manno-octulosonate = alpha-Kdo-(2->6)-lipid IVA (E. coli) + CMP + H(+) [RHEA:28066]
